# Cell cycle organisation > mitosis and meiosis > chromatin condensation > condensin II complex > component CAP-H2

Organism: Trochodendron aralioides
Source: MapMan bin assignment (PLAZA 5.0)

Genes assigned to this bin (4):
TAR362G0889, TAR624G0487, TAR624G0737, TAR633G1027

Identifier: 13.3.1.3.3
Parent bin: Cell cycle organisation > mitosis and meiosis > chromatin condensation > condensin II complex
